5-phospho-alpha-D-ribose 1-diphosphate biosynthesis in Acetoanaerobium noterae

Class: Metabolic intermediate biosynthesis. Proteins placed by automatic annotation (unreviewed entries).

Sub-pathway: 5-phospho-alpha-D-ribose 1-diphosphate from D-ribose 5-phosphate (route I)
Step 1 of 1: ribose-phosphate diphosphokinase (EC 2.7.6.1). Genes: prs (SAMN02745120_1439, A0A1T5B4Q7)
  D-ribose 5-phosphate + ATP = 5-phospho-alpha-D-ribose 1-diphosphate + AMP + H(+) [RHEA:15609]
